Organism: Chara braunii
Source: MapMan bin assignment (PLAZA 5.0)

Phosphometabolite transporter (5):
CBR_g11106 CBR_g11124 CBR_g3321 CBR_g708 CBR_g79225

Nucleotide sugar transporter (2):
CBR_g51221, CBR_g30903

Nucleotide sugar transporter (2):
CBR_g10803, CBR_g48671

Phosphometabolite transporter (1):
CBR_g20173

Nucleotide sugar transporter (2):
CBR_g12762, CBR_g23094

Nucleotide sugar transporter (5):
CBR_g31067, CBR_g41390, CBR_g23506, CBR_g21763, CBR_g50780

Nucleotide sugar transporter (3):
CBR_g22482, CBR_g44614, CBR_g8950

Nucleotide sugar transporter (1):
CBR_g17781

Nucleotide sugar transporter (2):
CBR_g38158, CBR_g32154

Nucleotide sugar transporter (4):
CBR_g12209, CBR_g4355, CBR_g55067, CBR_g60598

Nucleotide sugar transporter (1):
CBR_g39403

MapMan bin: Solute transport > carrier-mediated transport > DMT superfamily > NST-TPT group
Identifier: 24.2.1.1
Parent bin: Solute transport > carrier-mediated transport > DMT superfamily
Child terms with annotated genes: Solute transport > carrier-mediated transport > DMT superfamily > NST-TPT group > phosphometabolite transporter (TPT/PPT/GPT/XPT) (5); Solute transport > carrier-mediated transport > DMT superfamily > NST-TPT group > nucleotide sugar transporter (UAfT) (2); Solute transport > carrier-mediated transport > DMT superfamily > NST-TPT group > nucleotide sugar transporter (UUAT) (2); Solute transport > carrier-mediated transport > DMT superfamily > NST-TPT group > phosphometabolite transporter (KVAG) (1); Solute transport > carrier-mediated transport > DMT superfamily > NST-TPT group > nucleotide sugar transporter (URGT/UXT) (2); Solute transport > carrier-mediated transport > DMT superfamily > NST-TPT group > nucleotide sugar transporter (GONST1/2/3/4) (5); Solute transport > carrier-mediated transport > DMT superfamily > NST-TPT group > nucleotide sugar transporter (UTR1/5) (3); Solute transport > carrier-mediated transport > DMT superfamily > NST-TPT group > nucleotide sugar transporter (UTR6) (1); Solute transport > carrier-mediated transport > DMT superfamily > NST-TPT group > nucleotide sugar transporter (CSTLP) (2); Solute transport > carrier-mediated transport > DMT superfamily > NST-TPT group > nucleotide sugar transporter (UTR7) (4); Solute transport > carrier-mediated transport > DMT superfamily > NST-TPT group > nucleotide sugar transporter (ROCK) (1)
